Protein ubiquitination in Smithornis capensis

Class: Protein modification. Proteins placed by automatic annotation (unreviewed entries).

Member: small monomeric GTPase (EC 3.6.5.2). Genes: Rab40c (SMICAP_R09493, A0A7K8QWR3)
  GTP + H2O = GDP + phosphate + H(+) [RHEA:19669]
Member: non-specific serine/threonine protein kinase (EC 2.7.11.1). Genes: Dcaf1 (SMICAP_R11328, A0A7K8QT28)
  L-threonyl-[protein] + ATP = O-phospho-L-threonyl-[protein] + ADP + H(+) [RHEA:46608]
  L-seryl-[protein] + ATP = O-phospho-L-seryl-[protein] + ADP + H(+) [RHEA:17989]
Other members. Genes: Cul2 (SMICAP_R07423, A0A7K8Q551), Asb2 (SMICAP_R11929, A0A7K8Q7M8), Dtx3l (SMICAP_R03123, A0A7K8Q7Z0), Rnf182_0 (SMICAP_R05021, A0A7K8Q869), Klhl25 (SMICAP_R00115, A0A7K8Q897), Asb7 (SMICAP_R00120, A0A7K8Q8E0), Smurf1 (SMICAP_R07290, A0A7K8Q8G3), Cul4b (SMICAP_R08784, A0A7K8Q957), Asb14 (SMICAP_R03040, A0A7K8Q9H4), Mylip (SMICAP_R07682, A0A7K8Q9J0), March4 (SMICAP_R01614, A0A7K8QAV3), Nedd4 (SMICAP_R00171, A0A7K8QBB1), Fbxo43 (SMICAP_R03158, A0A7K8QBB9), Tiparp (SMICAP_R03047, A0A7K8QBF9), Klhl36 (SMICAP_R03096, A0A7K8QBP0), Socs1_0 (SMICAP_R04594, A0A7K8QC31), Mkrn1_0 (SMICAP_R09182, A0A7K8QC47), Fbxo32 (SMICAP_R07790, A0A7K8QCV4), Dcaf13 (SMICAP_R10611, A0A7K8QCZ0), Siah2 (SMICAP_R07472, A0A7K8QDJ7), Traf6 (SMICAP_R12367, A0A7K8QDX0), Klhl3 (SMICAP_R04396, A0A7K8QEA4), Siah3 (SMICAP_R04998, A0A7K8QEK4), Cblb (SMICAP_R01779, A0A7K8QEU9), Spsb4 (SMICAP_R10602, A0A7K8QEZ9), Anapc5 (SMICAP_R02949, A0A7K8QF49), Asb3 (SMICAP_R10450, A0A7K8QFE7), Mib1 (SMICAP_R13577, A0A7K8QFP3), Asb5 (SMICAP_R00606, A0A7K8QG82), Uba6 (SMICAP_R01583, A0A7K8QGV8), Trip12 (SMICAP_R00519, A0A7K8QH54), Sh3rf1 (SMICAP_R00599, A0A7K8QH95), Socs5 (SMICAP_R06465, A0A7K8QI65), Klhl17 (SMICAP_R12228, A0A7K8QIC3), Prkn (SMICAP_R12417, A0A7K8QIP1), Cbll1 (SMICAP_R01797, A0A7K8QK56), Rnf146 (SMICAP_R06633, A0A7K8QK62), Spsb1 (SMICAP_R00228, A0A7K8QKG6), Ube4b (SMICAP_R00203, A0A7K8QKJ4), Klhl15 (SMICAP_R03934, A0A7K8QL18), Rnf185 (SMICAP_R02899, A0A7K8QLG5), Klhl22 (SMICAP_R02913, A0A7K8QLN2), Fbxo5 (SMICAP_R11265, A0A7K8QM81), Anapc16 (SMICAP_R11972, A0A7K8QMH6), Fbxo25 (SMICAP_R12756, A0A7K8QMK5), Tulp4 (SMICAP_R05187, A0A7K8QN79), Rnf152 (SMICAP_R03910, A0A7K8QNS6), Cul1 (SMICAP_R09968, A0A7K8QP37), Uhrf1 (SMICAP_R12320, A0A7K8QRA6), Uhrf2 (SMICAP_R00920, A0A7K8QRD2), Ubr1 (SMICAP_R01542, A0A7K8QRJ1), Cul5 (SMICAP_R06726, A0A7K8QRT9), Sh3rf3 (SMICAP_R04950, A0A7K8QSB1), Socs4 (SMICAP_R12853, A0A7K8QST6), Siah1 (SMICAP_R10527, A0A7K8QTL7), Rnf114 (SMICAP_R09827, A0A7K8QTY5), Cish (SMICAP_R11327, A0A7K8QU25), Asb4 (SMICAP_R06946, A0A7K8QUC7), Hectd1 (SMICAP_R09891, A0A7K8QUR3), Fbxo31 (SMICAP_R12452, A0A7K8QV29), Wsb2 (SMICAP_R04918, A0A7K8QVB9), Socs6 (SMICAP_R01199, A0A7K8QVE7), Kctd21 (SMICAP_R05396, A0A7K8QVG7), Rnf138 (SMICAP_R08411, A0A7K8QVL0), Ltn1_0 (SMICAP_R09937, A0A7K8QVY0), Spsb3 (SMICAP_R09501, A0A7K8QWP6), Ube4a (SMICAP_R03432, A0A7K8QWU5), Hecw1 (SMICAP_R09894, A0A7K8QX05), Znrf3 (SMICAP_R05669, A0A7K8QX41), Asb18 (SMICAP_R09994, A0A7K8QX71), Crbn (SMICAP_R14772, A0A7K8QX72), Cul3 (SMICAP_R08327, A0A7K8QXC9), Rnf166 (SMICAP_R12457, A0A7K8QXH3), Dtx4 (SMICAP_R13713, A0A7K8QXQ1), Ltn1_1 (SMICAP_R09938, A0A7K8QXX8), Asb6 (SMICAP_R08175, A0A7K8QXY5), Wsb1 (SMICAP_R11083, A0A7K8QYP7), March11 (SMICAP_R05750, A0A7K8QYY7), Rnf20 (SMICAP_R11512, A0A7K8QZH6), Asb1 (SMICAP_R12997, A0A7K8QZJ1), Fbxo45 (SMICAP_R02847, A0A7K8QZX8), Ubac1 (SMICAP_R07925, A0A7K8R0V0), Asb11 (SMICAP_R06957, A0A7K8R144), Asb9 (SMICAP_R06954, A0A7K8R1C8), Cul4a (SMICAP_R09818, A0A7K8R1I5), Rnf2 (SMICAP_R10076, A0A7K8R1X1), Dtx2 (SMICAP_R03882, A0A7K8R1X3), Klhl21 (SMICAP_R03993, A0A7K8R283), Nedd4l (SMICAP_R08309, A0A7K8R358), Asb10 (SMICAP_R07983, A0A7K8R379), Dtx1 (SMICAP_R01163, A0A7K8R3E3), Spop (SMICAP_R06932, A0A7K8R3L0), Ifi35_1 (SMICAP_R14966, A0A7K8R3Q4), Mib2 (SMICAP_R11553, A0A7K8R4J7), Rad18 (SMICAP_R10074, A0A7K8R4T4), Neurl2 (SMICAP_R09953, A0A7K8R562), Anapc2 (SMICAP_R12970, A0A7K8R5C3), Rnf182_1 (SMICAP_R08603, A0A7K8R690), Prpf19 (SMICAP_R06919, A0A7K8R6J8), Rnf43 (SMICAP_R01272, A0A7K8R726), Socs7 (SMICAP_R14479, A0A7K8R762), Cbl (SMICAP_R05746, A0A7K8R770), Asb8 (SMICAP_R02636, A0A7K8R9X2)
